Pyridoxine 5'-phosphate biosynthesis in Epibacterium ulvae

Class: Cofactor biosynthesis. Proteins placed by automatic annotation (unreviewed entries).

Sub-pathway: pyridoxine 5'-phosphate from D-erythrose 4-phosphate
Step 4 of 5: 4-hydroxythreonine-4-phosphate dehydrogenase (EC 1.1.1.262). Genes: pdxA (SAMN04488118_103390, A0A1G5QBK3)
  4-(phosphooxy)-L-threonine + NAD(+) = 3-amino-2-oxopropyl phosphate + CO2 + NADH [RHEA:32275]
Step 5 of 5: pyridoxine 5'-phosphate synthase (EC 2.6.99.2). Genes: pdxJ (SAMN04488118_110119, A0A1G5R8L5)
  3-amino-2-oxopropyl phosphate + 1-deoxy-D-xylulose 5-phosphate = pyridoxine 5'-phosphate + phosphate + 2 H2O + H(+) [RHEA:15265]
